CTP biosynthesis via de novo pathway in Aureococcus anophagefferens

Class: Pyrimidine metabolism. Proteins placed by automatic annotation (unreviewed entries).

Sub-pathway: CTP from UDP
Step 2 of 2: CTP synthase (glutamine hydrolyzing) (EC 6.3.4.2). Genes: AURANDRAFT_59818 (F0XZ58), AURANDRAFT_26767 (F0YA03)
  UTP + L-glutamine + ATP + H2O = CTP + L-glutamate + ADP + phosphate + 2 H(+) [RHEA:26426]
